AMP biosynthesis via de novo pathway in Mycolicibacterium arabiense

Class: Purine metabolism. Proteins placed by automatic annotation (unreviewed entries).

Sub-pathway: AMP from IMP
Step 1 of 2: adenylosuccinate synthase (EC 6.3.4.4). Genes: purA (MARA_32820, A0A7I7RYS8)
  IMP + L-aspartate + GTP = N(6)-(1,2-dicarboxyethyl)-AMP + GDP + phosphate + 2 H(+) [RHEA:15753]
Step 2 of 2: adenylosuccinate lyase (EC 4.3.2.2). Genes: purB (MARA_49430, A0A7I7S645)
  (2S)-2-[5-amino-1-(5-phospho-beta-D-ribosyl)imidazole-4-carboxamido]succinate = 5-amino-1-(5-phospho-beta-D-ribosyl)imidazole-4-carboxamide + fumarate [RHEA:23920]
  N(6)-(1,2-dicarboxyethyl)-AMP = fumarate + AMP [RHEA:16853]
